Benzoate degradation in Mycosphaerella graminicola (strain CBS 115943 / IPO323)
Subsystem of Path2Models BMID000000142190, a genome-scale metabolic model of Mycosphaerella graminicola (strain CBS 115943 / IPO323). It holds 6 reactions and 8 genes.
The model assigns no subsystems; reactions are grouped by the KEGG pathway of their KEGG reaction, so a group may be only a fragment of its pathway. Arrows are two-way because the pipeline did not curate directions.

1. (S)-3-Hydroxybutanoyl-CoA hydro-lyase, EC 4.2.1.-, 4.2.1.116, 4.2.1.17, 4.2.1.55
   H2O + crotonoyl-CoA(4-) <-> (S)-3-hydroxybutanoyl-CoA(4-)  (intracellular)
   Genes: MYCGRDRAFT_38857

2. (S)-3-Hydroxybutanoyl-CoA:NADP+ oxidoreductase, EC 1.1.1.157, 1.1.1.35
   H(+) + acetoacetyl-CoA(4-) + NADPH <-> (S)-3-hydroxybutanoyl-CoA(4-) + NADP(+)  (intracellular)
   Genes: MYCGRDRAFT_67700

3. Acetyl-CoA:acetyl-CoA C-acetyltransferase, EC 2.3.1.16, 2.3.1.9
   CoA + acetoacetyl-CoA(4-) <-> 2 acetyl-CoA(4-)  (intracellular)
   Genes: ERG10 or MYCGRDRAFT_65302

4. Catechol:oxygen 1,2-oxidoreductase(decyclizing), EC 1.13.11.1
   2 H(+) + cis,cis-muconate <-> catechol + dioxygen  (intracellular)
   Genes: MYCGRDRAFT_43103 or MYCGRDRAFT_46601

5. 2-Carboxy-2,5-dihydro-5-oxofuran-2-acetate lyase (decyclizing), EC 5.5.1.2
   H(+) + 3-carboxy-cis,cis-muconate(3-) <-> 2-(carboxylatomethyl)-5-oxo-2,5-dihydro-2-furoate(2-)  (intracellular)
   Genes: CMLE2

6. 4-Carboxymuconolactone carboxy-lyase, EC 4.1.1.44
   H(+) + 2-(carboxylatomethyl)-5-oxo-2,5-dihydro-2-furoate(2-) <-> CO(2) + 5-oxo-4,5-dihydro-2-furylacetate  (intracellular)
   Genes: P3,4O